Cysteine biosynthesis I

Organism: Daucus carota
Source: Plant Reactome R-DCA-1119331; GO: L-cysteine biosynthetic process (GO:0019344)

Inferred computationally, by protein orthology, from the curated rice pathway; names of forms and residue numbers follow that pathway's proteins.

Part of: Amino acid biosynthesis

Steps in order:

Step 1. Serine O-acetyltransferase
Inputs: L-Ser + Ac-CoA
Outputs: OAcSer + CoA-SH
Takes place in: cytosol
Enzyme or catalyst: Serine O-acetyltransferase, L-serine O-acetyltransferase activity (EC 2.3.1.30)
Where:
  L-Ser = L-serine zwitterion
  Ac-CoA = acetyl-CoA(4-)
  OAcSer = O-acetyl-L-serine
  CoA-SH = coenzyme A(4-)
  Serine O-acetyltransferase = any of LOC108192496, Homologues of serine acetyltransferase protein (LOC_OS03G08660.1)
  Homologues of serine acetyltransferase protein (LOC_OS03G08660.1) = any of LOC108219405, LOC108221073
Next: step 2

Step 2. Cysteine synthase
Inputs: OAcSer + H2S
Outputs: L-Cys + CH3COO-
Takes place in: cytosol
Enzyme or catalyst: Cysteine synthase, cysteine synthase activity (EC 2.5.1.47)
Where:
  H2S = hydrosulfide
  L-Cys = L-cysteine zwitterion
  CH3COO- = acetic acid
  Cysteine synthase = any of Homologues of cysteine synthase (LOC_OS03G53650.1), LOC108199294
  Homologues of cysteine synthase (LOC_OS03G53650.1) = any of LOC108193138, LOC108200579, LOC108203065

Participating genes (7): LOC108192496, LOC108193138, LOC108199294, LOC108200579, LOC108203065, LOC108219405, LOC108221073